Organism: Cucumis sativus
Source: MapMan bin assignment (MapMan store resource 536)

Genes assigned to this bin (3):
- csav3_1g040080
- csav3_2g001620
- csav3_ung050350

MapMan bin: Protein biosynthesis > ribosome biogenesis > large ribosomal subunit (LSU) > LSU proteome > component eL31
Identifier: 17.1.2.1.34
Parent bin: Protein biosynthesis > ribosome biogenesis > large ribosomal subunit (LSU) > LSU proteome
